L-kynurenine degradation in Rhodanobacter denitrificans

Class: Amino-acid degradation. Proteins placed by automatic annotation (unreviewed entries).

Sub-pathway: L-alanine and anthranilate from L-kynurenine
Step 1 of 1: kynureninase (EC 3.7.1.3). Genes: kynU (DEO45_04570, A0A368KGH9)
  L-kynurenine + H2O = anthranilate + L-alanine + H(+) [RHEA:16813]
  3-hydroxy-L-kynurenine + H2O = 3-hydroxyanthranilate + L-alanine + H(+) [RHEA:25143]
Step 1 of 1: kynureninase (EC 3.7.1.3). Genes: kynU (R2APBS1_1216, M4NCG2)
  3-hydroxy-L-kynurenine + H2O = 3-hydroxyanthranilate + L-alanine + H(+) [RHEA:25143]
  L-kynurenine + H2O = anthranilate + L-alanine + H(+) [RHEA:16813]
